Organism: Streptomyces alkaliterrae. Proteins placed by automatic annotation (unreviewed entries).

Sub-pathway: isopentenyl diphosphate from 1-deoxy-D-xylulose 5-phosphate
Step 1 of 6: 1-deoxy-D-xylulose-5-phosphate reductoisomerase (EC 1.1.1.267). Genes: dxr (FNX44_004460, A0A5P0YNY0)
  2-C-methyl-D-erythritol 4-phosphate + NADP(+) = 1-deoxy-D-xylulose 5-phosphate + NADPH + H(+) [RHEA:13717]
Step 2 of 6: 2-C-methyl-D-erythritol 4-phosphate cytidylyltransferase (EC 2.7.7.60). Genes: ispD (FNX44_011870, A0A5P0YQI0)
  2-C-methyl-D-erythritol 4-phosphate + CTP + H(+) = 4-CDP-2-C-methyl-D-erythritol + diphosphate [RHEA:13429]
Step 3 of 6: 4-(cytidine 5'-diphospho)-2-C-methyl-D-erythritol kinase (EC 2.7.1.148). Genes: ispE (FNX44_010910, A0A5P0YV71)
  4-CDP-2-C-methyl-D-erythritol + ATP = 4-CDP-2-C-methyl-D-erythritol 2-phosphate + ADP + H(+) [RHEA:18437]
Step 4 of 6: 2-C-methyl-D-erythritol 2,4-cyclodiphosphate synthase (EC 4.6.1.12). Genes: ispF (FNX44_011865, A0A5P0YRQ2)
  4-CDP-2-C-methyl-D-erythritol 2-phosphate = 2-C-methyl-D-erythritol 2,4-cyclic diphosphate + CMP [RHEA:23864]
Step 5 of 6: (E)-4-hydroxy-3-methylbut-2-enyl-diphosphate synthase (flavodoxin) (EC 1.17.7.3). Genes: ispG (FNX44_004450, A0A5P0YMI8)
  (2E)-4-hydroxy-3-methylbut-2-enyl diphosphate + oxidized [flavodoxin] + H2O + 2 H(+) = 2-C-methyl-D-erythritol 2,4-cyclic diphosphate + reduced [flavodoxin] [RHEA:43604]
Step 6 of 6: 4-hydroxy-3-methylbut-2-enyl diphosphate reductase (EC 1.17.7.4). Genes: ispH (FNX44_027015, A0A5P0YZV9)
  isopentenyl diphosphate + 2 oxidized [2Fe-2S]-[ferredoxin] + H2O = (2E)-4-hydroxy-3-methylbut-2-enyl diphosphate + 2 reduced [2Fe-2S]-[ferredoxin] + 2 H(+) [RHEA:24488]
  dimethylallyl diphosphate + 2 oxidized [2Fe-2S]-[ferredoxin] + H2O = (2E)-4-hydroxy-3-methylbut-2-enyl diphosphate + 2 reduced [2Fe-2S]-[ferredoxin] + 2 H(+) [RHEA:24825]

Pathway: isopentenyl diphosphate biosynthesis via DXP pathway (isoprenoid biosynthesis) in Streptomyces alkaliterrae.
